# O-Antigen repeat unit biosynthesis - Enterococcus avium
KEGG pathway eav00542
Organism: Enterococcus avium (Prokaryotes > Bacteria > Bacilli > Enterococcus)
The steps and any description are KEGG's general ones. This genome's genes are matched to them by orthology.
Class: Metabolism > Glycan biosynthesis and metabolism

O-antigen is a repetitive glycan polymer synthesized as the most variable part in the lipopolysaccharide (LPS) biosynthesis (map00541). Structural diversity of O-antigen repeat units results from genetic diversity as summarized here for completely sequenced Escherichia coli genomes, many of which are for pathogenic strains.

Genes:
EH197_18970: undecaprenyl/decaprenyl-phosphate alpha-N-acetylglucosaminyl 1-phosphate transferase [K02851; EC 2.7.8.33, 2.7.8.35]
